L-serine biosynthesis in Corynebacterium glaucum

Class: Amino-acid biosynthesis. Proteins placed by automatic annotation (unreviewed entries).

Sub-pathway: L-serine from 3-phospho-D-glycerate
Step 1 of 3: phosphoglycerate dehydrogenase (EC 1.1.1.95); 2-oxoglutarate reductase (EC 1.1.1.399). Genes: serA (CGLAU_05670, A0A1Q2HW85)
  (2R)-3-phosphoglycerate + NAD(+) = 3-phosphooxypyruvate + NADH + H(+) [RHEA:12641]
  (R)-2-hydroxyglutarate + NAD(+) = 2-oxoglutarate + NADH + H(+) [RHEA:49612]
Step 2 of 3: phosphoserine transaminase (EC 2.6.1.52). Genes: serC (CGLAU_03435, A0A1Q2HUZ2)
  O-phospho-L-serine + 2-oxoglutarate = 3-phosphooxypyruvate + L-glutamate [RHEA:14329]
  4-(phosphooxy)-L-threonine + 2-oxoglutarate = (R)-3-hydroxy-2-oxo-4-phosphooxybutanoate + L-glutamate [RHEA:16573]
Step 3 of 3: phosphoserine phosphatase (EC 3.1.3.3). Genes: serB2 (CGLAU_10185, A0A1Q2HYQ5)
  O-phospho-D-serine + H2O = D-serine + phosphate [RHEA:24873]
  O-phospho-L-serine + H2O = L-serine + phosphate [RHEA:21208]
